Organism: Actinacidiphila glaucinigra. Proteins placed by automatic annotation (unreviewed entries).

Sub-pathway: malonyl-CoA from acetyl-CoA
Step 1 of 1: acetyl-CoA carboxytransferase (EC 2.1.3.15). Genes: accA (SAMN05216252_108202, A0A239H5R4)
  N(6)-carboxybiotinyl-L-lysyl-[protein] + acetyl-CoA = N(6)-biotinyl-L-lysyl-[protein] + malonyl-CoA [RHEA:54728]

Pathway: malonyl-CoA biosynthesis (lipid metabolism) in Actinacidiphila glaucinigra.
